MapMan bin: Photosynthesis > photophosphorylation > photosystem II > assembly > thylakoid biogenesis factor (CPSFL1)
Species: Anthoceros agrestis
Database: MapMan bin assignment (PLAZA 5.0)
Identifier: 1.1.1.3.25
Parent bin: Photosynthesis > photophosphorylation > photosystem II > assembly

Genes assigned to this bin (1):
- AagrBONN_evm.TU.Sc2ySwM_117.1082
